# Pantothenate and CoA biosynthesis - Dysosmobacter welbionis
KEGG pathway obj00770
Organism: Dysosmobacter welbionis (Prokaryotes > Bacteria > Clostridia > Dysosmobacter)
The steps and any description are KEGG's general ones. This genome's genes are matched to them by orthology.
Class: Metabolism > Metabolism of cofactors and vitamins

## Reactions
  2-Dehydropantoate <=> (R)-Pantoate. (R)-Pantoate + NADP+ <=> 2-Dehydropantoate + NADPH + H+ (R02472, EC 1.1.1.169). Catalysed by 2-dehydropantoate 2-reductase: EIO64_16000.
  Pantetheine 4'-phosphate <=> Dephospho-CoA. ATP + Pantetheine 4'-phosphate <=> Diphosphate + Dephospho-CoA (R03035, EC 2.7.7.3). Catalysed by pantetheine-phosphate adenylyltransferase: coaD (EIO64_05805).
  L-Valine <=> 3-Methyl-2-oxobutanoic acid. L-Valine + 2-Oxoglutarate <=> 3-Methyl-2-oxobutanoic acid + L-Glutamate (R01214, EC 2.6.1.42). Catalysed by branched-chain amino acid aminotransferase: EIO64_10875.
  Pantothenate => D-4'-Phosphopantothenate. ATP + Pantothenate <=> ADP + D-4'-Phosphopantothenate (R03018, EC 2.7.1.33). Catalysed by type II pantothenate kinase: EIO64_03005.
  Pantetheine 4'-phosphate <=> Dephospho-CoA. Dephospho-CoA + H2O <=> Pantetheine 4'-phosphate + AMP (R03036, EC 3.6.1.9). Catalysed by nucleoside triphosphate diphosphatase: mazG (EIO64_11030).
  CoA + Apo-[acyl-carrier protein] => Acyl-carrier protein + Adenosine 3',5'-bisphosphate. CoA + Apo-[acyl-carrier protein] <=> Adenosine 3',5'-bisphosphate + Acyl-carrier protein (R01625, EC 2.7.8.-). Catalysed by 4'-phosphopantetheinyl transferase: EIO64_17285.
  (S)-2-Acetolactate => (R)-2,3-Dihydroxy-3-methylbutanoate. (R)-2,3-Dihydroxy-3-methylbutanoate + NADP+ <=> (S)-2-Acetolactate + NADPH + H+ (R04439, EC 1.1.1.86). Catalysed by ketol-acid reductoisomerase: ilvC (EIO64_09580).
  (R)-2,3-Dihydroxy-3-methylbutanoate => 3-Methyl-2-oxobutanoic acid. (R)-2,3-Dihydroxy-3-methylbutanoate <=> 3-Methyl-2-oxobutanoic acid + H2O (R04441, EC 4.2.1.9). Catalysed by dihydroxy-acid dehydratase: EIO64_08575, ilvD (EIO64_09575).
  5,6-Dihydrouracil => 3-Ureidopropionate. 5,6-Dihydrouracil + H2O <=> 3-Ureidopropionate (R02269, EC 3.5.2.2). Catalysed by dihydropyrimidinase: hydA (EIO64_03185), hydA (EIO64_15500).
  3-Ureidopropionate => beta-Alanine. 3-Ureidopropionate + H2O <=> beta-Alanine + CO2 + Ammonia (R00905, EC 3.5.1.6). Catalysed by beta-ureidopropionase / N-carbamoyl-L-amino-acid hydrolase: EIO64_15485.
  Pantetheine => Pantetheine 4'-phosphate. ATP + Pantetheine <=> ADP + Pantetheine 4'-phosphate (R02971, EC 2.7.1.33). Catalysed by type II pantothenate kinase: EIO64_03005.
  N-((R)-Pantothenoyl)-L-cysteine => (R)-4'-Phosphopantothenoyl-L-cysteine. ATP + N-((R)-Pantothenoyl)-L-cysteine <=> ADP + (R)-4'-Phosphopantothenoyl-L-cysteine (R04391, EC 2.7.1.33). Catalysed by type II pantothenate kinase: EIO64_03005.
